Propanoyl-CoA degradation in Mycobacteroides franklinii

Class: Metabolic intermediate metabolism. Proteins placed by automatic annotation (unreviewed entries).

Sub-pathway: succinyl-CoA from propanoyl-CoA
Step 3 of 3: methylmalonyl-CoA mutase (EC 5.4.99.2). Genes: mutA (CCUG63697_03430, A0A4R8R309)
  (R)-methylmalonyl-CoA = succinyl-CoA [RHEA:22888]
